L-threonine degradation via propanoate pathway in Heliobacterium mobile

Class: Amino-acid degradation. Proteins placed by automatic annotation (unreviewed entries).

Sub-pathway: propanoate from L-threonine
Step 1 of 4: threonine ammonia-lyase (EC 4.3.1.19). Genes: GJ688_05590 (A0A6I3SI11)
  L-threonine = 2-oxobutanoate + NH4(+) [RHEA:22108]
